A KEGG organism pathway
Organism: Limosilactobacillus pontis (Prokaryotes > Bacteria > Bacilli > Limosilactobacillus)
Genes are placed on KEGG's reference pathway by orthology. The organism may not use every step.

Reactions:
1D-myo-Inositol 3-phosphate => myo-Inositol. 1D-myo-Inositol 3-phosphate + H2O <=> myo-Inositol + Orthophosphate (R01187, EC 3.1.3.25). Catalysed by myo-inositol-1(or 4)-monophosphatase: LP475_03330.
Inositol 1-phosphate => myo-Inositol. Inositol 1-phosphate + H2O <=> myo-Inositol + Orthophosphate (R01185, EC 3.1.3.25). Catalysed by myo-inositol-1(or 4)-monophosphatase: LP475_03330.
Glycerone phosphate => D-Glyceraldehyde 3-phosphate. D-Glyceraldehyde 3-phosphate <=> Glycerone phosphate (R01015, EC 5.3.1.1). Catalysed by triosephosphate isomerase (TIM): LP475_02140, LP475_04545, LP475_07215.
myo-Inositol 4-phosphate => myo-Inositol. myo-Inositol 4-phosphate + H2O <=> myo-Inositol + Orthophosphate (R01186, EC 3.1.3.25). Catalysed by myo-inositol-1(or 4)-monophosphatase: LP475_03330.

The pathway described above: Inositol phosphate metabolism - Limosilactobacillus pontis
KEGG pathway lpon00562
Class: Metabolism > Carbohydrate metabolism
